One subsystem of KBase model GCF_000941075.1, a genome-scale metabolic model of Mesomycoplasma dispar: 4 reactions.
The model file names no subsystems; reactions are grouped by the subsystem or pathway that their identifiers have in BiGG, VMH, KEGG or MetaCyc, so a group may be only a fragment of its pathway.

1. Pyruvate:carbon-dioxide ligase (ADP-forming), EC 6.4.1.1
   ATP + Pyruvate + H2CO3 → ADP + Phosphate + Oxaloacetate + H+  (cytosol)
   KEGG R00344

2. acetyl-CoA:oxaloacetate C-acetyltransferase [(pro-S)-carboxymethyl-forming, ADP-phosphorylating], EC 2.3.3.8
   ADP + Phosphate + Acetyl-CoA + Oxaloacetate → ATP + CoA + Citrate  (cytosol)
   KEGG R00352

3. Isocitrate:NAD+ oxidoreductase (decarboxylating), EC 1.1.1.286, 1.1.1.41
   NAD + Isocitrate → NADH + CO2 + 2-Oxoglutarate  (cytosol)
   KEGG R00709

4. (S)-malate hydro-lyase (fumarate-forming), EC 4.2.1.2
   L-Malate → H2O + Fumarate  (cytosol)
   KEGG R01082

Subsystem: Citrate cycle (TCA cycle)